FAD biosynthesis in Pseudoxanthobacter soli DSM 19599

Class: Cofactor biosynthesis. Proteins placed by automatic annotation (unreviewed entries).

Sub-pathway: FAD from FMN
Step 1 of 1: FAD synthase (EC 2.7.7.2); riboflavin kinase (EC 2.7.1.26). Genes: SAMN02745172_01672 (A0A1M7ZHF2)
  FMN + ATP + H(+) = FAD + diphosphate [RHEA:17237]
  riboflavin + ATP = FMN + ADP + H(+) [RHEA:14357]
